A KEGG organism pathway
Organism: Rhynchophorus ferrugineus (red palm weevil) (Eukaryotes > Animals > Insects > Coleoptera)
Projected from a reference pathway through KEGG orthologs, so not all of it need apply to this organism.

Interactions and regulation (reference wiring, genes placed by orthology):
* Key: -> activation, -| inhibition, => induced expression, =| repressed expression, --- binding, -+- dissociation, ..> indirect effect, -/- lost interaction, ... state change.
* rad50 is linked to nbs (relation type not given)
* 143190944 [BABAM] --- 143203004 [BRE]; 143190914 [BRCC3]

Genes:
* PNPase (143195828): polyribonucleotide nucleotidyltransferase [K00962; EC 2.7.7.8]
* Cdk1 (143194337): (RefSeq) cyclin-dependent kinase 1 [K02087; EC 2.7.11.22, 2.7.11.23]
* 143191196: cyclin-dependent kinase 2-like [K02206; EC 2.7.11.22]
* Mcm5 (143195387): (RefSeq) minichromosome maintenance 5 [K02209; EC 5.6.2.3]
* Mcm7 (143193063): DNA replication licensing factor MCM7 [K02210; EC 5.6.2.3]
* dpa (143200672): DNA replication licensing factor MCM4 [K02212; EC 5.6.2.3]
* grp (143192040): serine/threonine-protein kinase CHEK1 [K02216; EC 2.7.11.1]
* PolD1 (143205136): DNA polymerase delta subunit 1 [K02327; EC 2.7.7.7]
* PolD2 (143203516): DNA polymerase delta subunit 2 [K02328]
* Mcm2 (143190092): (RefSeq) DNA replication licensing factor Mcm2 [K02540; EC 5.6.2.3]
* Mcm3 (143201134): (RefSeq) minichromosome maintenance 3 isoform X1 [K02541; EC 5.6.2.3]
* Mcm6 (143194172): DNA replication licensing factor MCM6 [K02542; EC 5.6.2.3]
* Rad1 (143190178): cell cycle checkpoint protein [K02830; EC 3.1.11.2]
* mtSSB (143204437): single-strand DNA-binding protein [K03111]
* Top3alpha (143202197): DNA topoisomerase III [K03165; EC 5.6.2.1]
* Top3beta (143205057): DNA topoisomerase III [K03165; EC 5.6.2.1]
* PolD3 (143192897): DNA polymerase delta subunit 3 [K03504]
* spn-A (143201514): (RefSeq) RAD51 recombinase homolog spn-A [K04482]
* tefu (143199512): (RefSeq) serine/threonine-protein kinase tefu isoform X1 [K04728; EC 2.7.11.1]
* mei-41 (143202734): serine/threonine-protein kinase ATR [K06640; EC 2.7.11.1]
* 143194785: serine/threonine-protein kinase CHEK2 [K06641; EC 2.7.11.1]
* Rad17 (143206563): cell cycle checkpoint protein [K06662]
* RpA-70 (143204264): (RefSeq) replication protein A 70 isoform X1 [K07466]
* Mlh1 (143192815): DNA mismatch repair protein MLH1 [K08734]
* Msh6 (143196413): DNA mismatch repair protein MSH6 [K08737]
* mus81 (143190291): crossover junction endonuclease MUS81 [K08991; EC 3.1.22.-]
* HERC2 (143196594): (RefSeq) E3 ubiquitin-protein ligase HERC2 [K10595; EC 2.3.2.26]
* 143196171: BRCA1-associated RING domain protein 1-like [K10683]
* Uev1A (143198195): ubiquitin-conjugating enzyme E2 variant [K10704]
* mus101 (143193329): topoisomerase (DNA) II binding protein 1 [K10728]
* 143190768: replication factor A3 [K10740]
* Dna2 (143203521): DNA replication ATP-dependent helicase/nuclease Dna2 [K10742; EC 5.6.2.3, 3.1.-.-]
* DNAlig1 (143203368): DNA ligase 1 [K10747; EC 6.5.1.1, 6.5.1.6, 6.5.1.7]
* rad50 (143194469): DNA repair protein RAD50 [K10866; EC 3.6.-.-]
* nbs (143203097): nibrin [K10867]
* 143200805: RAD51-like protein 2 [K10870]
* okr (143192998): DNA repair and recombination protein RAD54 and RAD54-like protein [K10875; EC 5.6.2.-]
* 143201986: DNA-repair protein XRCC3 [K10880]
* Sem1 (143198714): (RefSeq) suppressor of exocyst mutations 1 [K10881]
* RecQ5 (143194168): ATP-dependent DNA helicase Q5 [K10902; EC 5.6.2.4]
* Hus1-like (143201338): HUS1 checkpoint protein [K10903]
* 143196400: RecQ-mediated genome instability protein 1 [K10990]
* Rad9 (143192502): cell cycle checkpoint control protein RAD9A [K10994; EC 3.1.11.2]
* His2Av (143190543): (RefSeq) histone H2A variant [K11251]
* 143198824: histone H2A [K11251]
* 143205439: histone H2A-like [K11251]
* 143205448: histone H2A-like [K11251]
* 143205457: histone H2A-like [K11251]
* 143205475: histone H2A-like [K11251]
* 143205524: histone H2A-like [K11251]
* 143205554: histone H2A-like [K11251]
* 143205561: histone H2A-like [K11251]
* 143205565: histone H2A-like [K11251]
* 143205582: histone H2A-like [K11251]
* 143205589: histone H2A-like [K11251]
* pds5 (143196159): (RefSeq) cohesin associated factor B pds5 [K11267]
* 143205460: uncharacterized protein LOC143205460 [K11275]
* 143206068: uncharacterized protein LOC143206068 [K11275]
* 143190914: lys-63-specific deubiquitinase BRCC36-like [K11864; EC 3.4.19.-]
* 143203004: BRISC and BRCA1-A complex member 2-like [K12173]
* Pif1 (143199126): ATP-dependent DNA helicase PIF1 [K15255; EC 5.6.2.3]
* Gen (143193865): holliday junction resolvase GEN1/YEN1 [K15338; EC 3.1.-.-]
* 143190944: BRISC and BRCA1-A complex member 1-like [K20776]
* 143190346: fidgetin-like protein 1 [K22766; EC 5.6.2.-]
* SMC5 (143196925): structural maintenance of chromosomes protein 5 [K22803]
* Nse1 (143195197): non-structural maintenance of chromosomes element 1 [K22817; EC 2.3.2.27]
* Nse4 (143191134): non-structural maintenance of chromosomes element 4 [K22825]

This pathway is Homologous recombination - Rhynchophorus ferrugineus (red palm weevil).
KEGG pathway rfg03440
Class: Genetic Information Processing > Replication and repair
